Selenocysteinyl-tRNA(Sec) biosynthesis in Azospirillum oryzae

Class: Aminoacyl-tRNA biosynthesis. Proteins placed by automatic annotation (unreviewed entries).

Sub-pathway: L-seryl-tRNA(Sec) from L-serine and tRNA(Sec)
Step 1 of 1: serine--tRNA ligase (EC 6.1.1.11). Genes: serS (HUE56_17310, A0A6N1ASG9)
  tRNA(Sec) + L-serine + ATP = L-seryl-tRNA(Sec) + AMP + diphosphate + H(+) [RHEA:42580]
  tRNA(Ser) + L-serine + ATP = L-seryl-tRNA(Ser) + AMP + diphosphate + H(+) [RHEA:12292]
